Organism: Ramazzottius varieornatus. Proteins placed by automatic annotation (unreviewed entries).

Sub-pathway: malonyl-CoA from acetyl-CoA
Step 1 of 1: biotin carboxylase (EC 6.3.4.14); acetyl-CoA carboxylase (EC 6.4.1.2). Genes: RvY_18111-1 (RvY_18111, A0A1D1W4J9)
  N(6)-biotinyl-L-lysyl-[protein] + hydrogencarbonate + ATP = N(6)-carboxybiotinyl-L-lysyl-[protein] + ADP + phosphate + H(+) [RHEA:13501]
  hydrogencarbonate + acetyl-CoA + ATP = malonyl-CoA + ADP + phosphate + H(+) [RHEA:11308]

Pathway: malonyl-CoA biosynthesis (lipid metabolism) in Ramazzottius varieornatus.
